A KEGG organism pathway
Organism: Ursus americanus (American black bear) (Eukaryotes > Animals > Mammals > Carnivora)
The steps and any description are KEGG's general ones. This genome's genes are matched to them by orthology.

## Interactions and regulation (reference wiring, genes placed by orthology)
Key: -> activation, -| inhibition, => induced expression, =| repressed expression, --- binding, -+- dissociation, ..> indirect effect, -/- lost interaction, ... state change.
RPTOR --- MTOR
MTOR --- MLST8
the complex of RPTOR + MTOR + MLST8 -| the complex of ULK2 + ATG13 + ATG101 (phosphorylation)
the complex of RPTOR + MTOR + MLST8 -> IGBP1
IGBP1 -> PPP2CB/PPP2CA
PPP2CB/PPP2CA -| the complex of ULK2 + ATG13 + ATG101 (dephosphorylation)
ULK2 -> ATG13
ATG13 --- ATG101
PIK3C3 -> 1-Phosphatidyl-D-myo-inositol (phosphorylation)
ATG10 -> ATG12
ATG5 --- ATG12
ATG16L1 --- the complex of ATG12 + ATG5
the complex of ATG16L1 + ATG12 + ATG5 -> GABARAPL1/GABARAPL2/GABARAP (indirect effect)
the complex of ATG16L1 + ATG12 + ATG5 -> ATG3
ATG3 -> GABARAPL1/GABARAPL2/GABARAP
ATG4D group (ATG4D, ATG4A, ATG4B, ATG4C, 123794206 [ATG4]) -> GABARAPL1/GABARAPL2/GABARAP
ATG4D group -| the complex of GABARAPL1/GABARAPL2/GABARAP + Phosphatidylethanolamine
ATG7 -> ATG12; GABARAPL1/GABARAPL2/GABARAP

## Genes
PIK3C3 (123787345): phosphatidylinositol 3-kinase catalytic subunit type 3 isoform X1 [K00914; EC 2.7.1.137]
PPP2CB (123780362): serine/threonine-protein phosphatase 2A catalytic subunit beta isoform [K04382; EC 3.1.3.16]
PPP2CA (123790348): serine/threonine-protein phosphatase 2A catalytic subunit alpha isoform [K04382; EC 3.1.3.16]
MTOR (123779112): LOW QUALITY PROTEIN: serine/threonine-protein kinase mTOR [K07203; EC 2.7.11.1]
RPTOR (123802954): regulatory-associated protein of mTOR isoform X1 [K07204]
MLST8 (123783761): target of rapamycin complex subunit LST8 isoform X1 [K08266]
ULK2 (123779782): serine/threonine-protein kinase ULK2 [K08269; EC 2.7.11.1]
ATG13 (123785004): autophagy-related protein 13 isoform X1 [K08331]
PIK3R4 (123788371): phosphoinositide 3-kinase regulatory subunit 4 [K08333; EC 2.7.11.1]
BECN1 (123781873): beclin-1 isoform X1 [K08334]
BECN2 (123790998): beclin-2 [K08334]
ATG12 (123790443): ubiquitin-like protein ATG12 isoform X1 [K08336]
ATG7 (123801971): ubiquitin-like modifier-activating enzyme ATG7 [K08337]
ATG5 (123798518): autophagy protein 5 isoform X1 [K08339]
GABARAPL1 (123781641): gamma-aminobutyric acid receptor-associated protein-like 1 [K08341]
GABARAPL2 (123791319): gamma-aminobutyric acid receptor-associated protein-like 2 [K08341]
GABARAP (123792166): LOW QUALITY PROTEIN: gamma-aminobutyric acid receptor-associated protein [K08341]
ATG4D (123777724): cysteine protease ATG4D isoform X1 [K08342; EC 3.4.22.-]
ATG4A (123784799): cysteine protease ATG4A [K08342; EC 3.4.22.-]
ATG4B (123791225): cysteine protease ATG4B [K08342; EC 3.4.22.-]
123794206: cysteine protease ATG4B-like [K08342; EC 3.4.22.-]
ATG4C (123795361): cysteine protease ATG4C isoform X1 [K08342; EC 3.4.22.-]
ATG3 (123784066): ubiquitin-like-conjugating enzyme ATG3 [K08343]
IGBP1 (123778316): immunoglobulin-binding protein 1 isoform X1 [K17606]
ATG10 (123791511): ubiquitin-like-conjugating enzyme ATG10 isoform X1 [K17888]
ATG16L1 (123790051): autophagy-related protein 16-1 isoform X1 [K17890]
ATG2A (123778272): autophagy-related protein 2 homolog A isoform X1 [K17906]
ATG2B (123803919): autophagy-related protein 2 homolog B isoform X1 [K17906]
ATG9A (123779479): autophagy-related protein 9A isoform X1 [K17907]
ATG9B (123788782): autophagy-related protein 9B [K17907]
WIPI2 (123802503): WD repeat domain phosphoinositide-interacting protein 2 isoform X1 [K17908]
WIPI1 (123802964): WD repeat domain phosphoinositide-interacting protein 1 isoform X1 [K17908]
ATG101 (123794727): autophagy-related protein 101 [K19730]

The pathway described above: Autophagy - other - Ursus americanus (American black bear)
KEGG pathway uar04136
Class: Cellular Processes > Transport and catabolism
